MapMan bin: Vesicle trafficking > post-Golgi trafficking > target membrane fusion > membrane fusion complexes > Qa-type SNARE components > SYP2-group component
Species: Oryza brachyantha
Database: MapMan bin assignment (PLAZA 5.0)
Identifier: 22.3.5.1.1.2
Parent bin: Vesicle trafficking > post-Golgi trafficking > target membrane fusion > membrane fusion complexes > Qa-type SNARE components

Genes assigned to this bin (3):
- LOC102708410 (syntaxin-22-like)
- LOC102720184 (syntaxin-22-like)
- OB06G17420
